MapMan bin: Cytoskeleton organisation > endoplasmic reticulum-cytoskeleton-plasma membrane interface > contact site modulator (VST)
Species: Spirodela polyrhiza
Database: MapMan bin assignment (MapMan store resource 545)
Identifier: 20.7.3
Parent bin: Cytoskeleton organisation > endoplasmic reticulum-cytoskeleton-plasma membrane interface

Genes assigned to this bin (1):
- spipo8g0013900
